Organism: Thellungiella parvula
Source: PlantRegMap
Method: promoter motif matches that lie in conserved elements or pass the FunTFBS conservation filter

Targets with a functional binding site (FunTFBS) (14):
Tp6g13590, Tp6g05810, Tp6g14810, Tp7g26450, Tp4g28280, Tp1g06570, Tp1g19340, Tp6g21150, Tp7g22280, Tp4g06150, Tp1g23080, Tp6g07310, Tp6g13600, Tp1g20230

Targets with a motif in a conserved element (102):
Tp1g00390, Tp1g00400, Tp1g02950, Tp1g06100, Tp1g09240, Tp1g09490, Tp1g12550, Tp1g12650, Tp1g13370, Tp1g13530, Tp1g13810, Tp1g16350, Tp1g17300, Tp1g17980, Tp1g20890, Tp1g22480, Tp1g26040, Tp1g33070, Tp1g35510, Tp1g36430, Tp1g39500, Tp1g40060, Tp1g41520, Tp2g02920, Tp2g03830,
Tp2g04070, Tp2g09350, Tp2g11930, Tp2g12250, Tp2g16970, Tp2g20630, Tp2g22690, Tp2g26670, Tp2g27650, Tp2g27660, Tp2g27750, Tp2g28640, Tp3g01050, Tp3g03090, Tp3g03620, Tp3g03900, Tp3g04190, Tp3g04530, Tp3g06700, Tp3g07130, Tp3g07970, Tp3g10280, Tp3g10320, Tp3g16550, Tp3g17990,
Tp3g28300, Tp3g30800, Tp3g31400, Tp3g31410, Tp3g34050, Tp4g02830, Tp4g10820, Tp4g12300, Tp4g15510, Tp4g15520, Tp4g18150, Tp4g18760, Tp4g23970, Tp5g06270, Tp5g13880, Tp5g22170, Tp5g24900, Tp5g26480, Tp5g26490, Tp5g30020, Tp5g33270, Tp6g00500, Tp6g00650, Tp6g04460, Tp6g07350,
Tp6g07410, Tp6g15120, Tp6g15140, Tp6g17850, Tp6g18380, Tp6g18940, Tp6g30220, Tp6g32240, Tp6g32950, Tp6g33780, Tp6g38020, Tp7g00080, Tp7g00180, Tp7g02660, Tp7g10940, Tp7g15460, Tp7g21810, Tp7g24510, Tp7g26590, Tp7g27210, Tp7g28930, Tp7g31180, Tp7g32020, Tp7g34420, Tp7g34720,
Tp7g37480, Tp7g37520

Regulon: Tp_un0226_001 targets
